7,8-dihydroneopterin triphosphate biosynthesis in Thiomicrospira cyclica ALM1

Class: Cofactor biosynthesis. Proteins placed by automatic annotation (unreviewed entries).

Sub-pathway: 7,8-dihydroneopterin triphosphate from GTP
Step 1 of 1: GTP cyclohydrolase I (EC 3.5.4.16). Genes: folE2 (Thicy_0338, F6DAE8)
  GTP + H2O = 7,8-dihydroneopterin 3'-triphosphate + formate + H(+) [RHEA:17473]
